# Riboflavin metabolism - Paenibacillus borealis
KEGG pathway pbd00740
Organism: Paenibacillus borealis (Prokaryotes > Bacteria > Bacilli > Paenibacillus)
The steps and any description are KEGG's general ones. This genome's genes are matched to them by orthology.
Class: Metabolism > Metabolism of cofactors and vitamins

Riboflavin biosynthesis, plants and bacteria, GTP => riboflavin/FMN/FAD (module M00125, complete in this genome)
Step 1: GTP => 2,5-Diamino-6-(5-phospho-D-ribosylamino)pyrimidin-4(3H)-one. GTP + 4 H2O <=> Formate + 2,5-Diamino-6-(5-phospho-D-ribosylamino)pyrimidin-4(3H)-one + 2 Orthophosphate (R00425, EC 3.5.4.25). Catalysed by GTP cyclohydrolase II: PBOR_17045, PBOR_30970; 3,4-dihydroxy 2-butanone 4-phosphate synthase / GTP cyclohydrolase II: PBOR_23585.
Step 2: 2,5-Diamino-6-(5-phospho-D-ribosylamino)pyrimidin-4(3H)-one => 5-Amino-6-(5'-phosphoribosylamino)uracil. 2,5-Diamino-6-(5-phospho-D-ribosylamino)pyrimidin-4(3H)-one + H2O <=> 5-Amino-6-(5'-phosphoribosylamino)uracil + Ammonia (R03459, EC 3.5.4.26). Catalysed by diaminohydroxyphosphoribosylaminopyrimidine deaminase / 5-amino-6-(5-phosphoribosylamino)uracil reductase: PBOR_23595.
Step 3: 5-Amino-6-(5'-phosphoribosylamino)uracil => 5-Amino-6-(5'-phospho-D-ribitylamino)uracil. 5-Amino-6-(5'-phospho-D-ribitylamino)uracil + NADP+ <=> 5-Amino-6-(5'-phosphoribosylamino)uracil + NADPH + H+ (R03458, EC 1.1.1.193). Catalysed by diaminohydroxyphosphoribosylaminopyrimidine deaminase / 5-amino-6-(5-phosphoribosylamino)uracil reductase: PBOR_23595.
Step 4: 5-Amino-6-(5'-phospho-D-ribitylamino)uracil => 5-Amino-6-(1-D-ribitylamino)uracil. 5-Amino-6-(5'-phospho-D-ribitylamino)uracil + H2O <=> 5-Amino-6-(1-D-ribitylamino)uracil + Orthophosphate (R07280, EC 3.1.3.104). Catalysed by FMN hydrolase / 5-amino-6-(5-phospho-D-ribitylamino)uracil phosphatase: PBOR_14645; 5-amino-6-(5-phospho-D-ribitylamino)uracil phosphatase: PBOR_30190.
Step 5: New starting compound: D-Ribulose 5-phosphate => L-3,4-Dihydroxybutan-2-one 4-phosphate. D-Ribulose 5-phosphate <=> L-3,4-Dihydroxybutan-2-one 4-phosphate + Formate (R07281, EC 4.1.99.12). Catalysed by 3,4-dihydroxy 2-butanone 4-phosphate synthase / GTP cyclohydrolase II: PBOR_23585.
Step 6: 5-Amino-6-(1-D-ribitylamino)uracil + L-3,4-Dihydroxybutan-2-one 4-phosphate => 6,7-Dimethyl-8-(D-ribityl)lumazine. 5-Amino-6-(1-D-ribitylamino)uracil + L-3,4-Dihydroxybutan-2-one 4-phosphate <=> 6,7-Dimethyl-8-(D-ribityl)lumazine + 2 H2O + Orthophosphate (R04457, EC 2.5.1.78). Catalysed by 6,7-dimethyl-8-ribityllumazine synthase: ribH (PBOR_23580).
Step 7: 6,7-Dimethyl-8-(D-ribityl)lumazine => Riboflavin. 2 6,7-Dimethyl-8-(D-ribityl)lumazine <=> Riboflavin + 5-Amino-6-(1-D-ribitylamino)uracil (R00066, EC 2.5.1.9). Catalysed by riboflavin synthase: PBOR_23590.
Step 8: Riboflavin => FMN. ATP + Riboflavin <=> ADP + FMN (R00549, EC 2.7.1.26). Catalysed by riboflavin kinase / FMN adenylyltransferase: PBOR_21240.
Step 9: FMN => FAD. ATP + FMN <=> Diphosphate + FAD (R00161, EC 2.7.7.2). Catalysed by riboflavin kinase / FMN adenylyltransferase: PBOR_21240.

Further reactions
* FMN => Riboflavin. FMN + H2O <=> Riboflavin + Orthophosphate (R00548, EC 3.1.3.102). Catalysed by FMN hydrolase / 5-amino-6-(5-phospho-D-ribitylamino)uracil phosphatase: PBOR_14645.
* FMN => Reduced FMN. Reduced FMN + NAD+ <=> FMN + NADH + H+ (R05705, EC 1.5.1.39). Catalysed by FMN reductase [NAD(P)H]: PBOR_29830.
* Dimethylallyl phosphate + Reduced FMN => Prenylated FMNH2. Dimethylallyl phosphate + Reduced FMN <=> Prenylated FMNH2 + Orthophosphate (R11225, EC 2.5.1.129). Catalysed by flavin prenyltransferase: PBOR_23325, PBOR_31220.
* FMN => Reduced FMN. Reduced FMN + NADP+ <=> FMN + NADPH + H+ (R05706, EC 1.5.1.38, 1.5.1.39). Catalysed by FMN reductase: PBOR_02450; FMN reductase (NADPH): PBOR_02120; FMN reductase [NAD(P)H]: PBOR_29830.
* Dimethylallyl diphosphate => Dimethylallyl phosphate. Dimethylallyl diphosphate + H2O <=> Dimethylallyl phosphate + Orthophosphate (R12896, EC 3.6.1.-). Catalysed by ADP-ribose diphosphatase: PBOR_24365.
* Prenol => Dimethylallyl phosphate. Prenol + ATP <=> Dimethylallyl phosphate + ADP (R12897, EC 2.7.1.-). Catalysed by hydroxyethylthiazole kinase: PBOR_16180.

Modules complete in this genome
* Riboflavin biosynthesis, plants and bacteria, GTP => riboflavin/FMN/FAD (M00125)
